FAD biosynthesis in Spirobacillus cienkowskii

Class: Cofactor biosynthesis. Proteins placed by automatic annotation (unreviewed entries).

Sub-pathway: FAD from FMN
Step 1 of 1: FAD synthase (EC 2.7.7.2); riboflavin kinase (EC 2.7.1.26). Genes: ribF (DCC88_03185, A0A369KVT2)
  FMN + ATP + H(+) = FAD + diphosphate [RHEA:17237]
  riboflavin + ATP = FMN + ADP + H(+) [RHEA:14357]
